L-methionine biosynthesis via salvage pathway in Aquariibacter albus

Class: Amino-acid biosynthesis. Proteins placed by automatic annotation (unreviewed entries).

Other members. Genes: H4F90_13625 (A0A839HU31)
